# Solute transport > carrier-mediated transport > IT superfamily > DASS family > dicarboxylate:malate antiporter (DIT)

Organism: Eragrostis curvula
Source: MapMan bin assignment (PLAZA 5.0)

Genes assigned to this bin (3):
- EJB05_01369
- EJB05_43402
- EJB05_48642

Identifier: 24.2.7.1.2
Parent bin: Solute transport > carrier-mediated transport > IT superfamily > DASS family
